Tetrahydrofolate biosynthesis in Dendrobium catenatum

Class: Cofactor biosynthesis. Proteins placed by automatic annotation (unreviewed entries).

Sub-pathway: 4-aminobenzoate from chorismate
Step 1 of 2: aminodeoxychorismate synthase (EC 2.6.1.85). Genes: ASA2 (MA16_Dca006288, A0A2I0W9G3), ASA1 (MA16_Dca023691, A0A2I0WC23)
  chorismate + L-glutamine = 4-amino-4-deoxychorismate + L-glutamate [RHEA:11672]

Sub-pathway: 7,8-dihydrofolate from 2-amino-4-hydroxy-6-hydroxymethyl-7,8-dihydropteridine diphosphate and 4-aminobenzoate
Step 1 of 2: dihydropteroate synthase (EC 2.5.1.15); 2-amino-4-hydroxy-6-hydroxymethyldihydropteridine diphosphokinase (EC 2.7.6.3). Genes: MA16_Dca007064 (A0A2I0W3T7)
  (7,8-dihydropterin-6-yl)methyl diphosphate + 4-aminobenzoate = 7,8-dihydropteroate + diphosphate [RHEA:19949]
  6-hydroxymethyl-7,8-dihydropterin + ATP = (7,8-dihydropterin-6-yl)methyl diphosphate + AMP + H(+) [RHEA:11412]

Sub-pathway: 5,6,7,8-tetrahydrofolate from 7,8-dihydrofolate
Step 1 of 1: dihydrofolate reductase (EC 1.5.1.3); thymidylate synthase (EC 2.1.1.45). Genes: DRTS (MA16_Dca001442, A0A2I0WMF9), DRTS (MA16_Dca017868, A0A2I0XGD3)
  (6S)-5,6,7,8-tetrahydrofolate + NADP(+) = 7,8-dihydrofolate + NADPH + H(+) [RHEA:15009]
  dUMP + (6R)-5,10-methylene-5,6,7,8-tetrahydrofolate = 7,8-dihydrofolate + dTMP [RHEA:12104]
